# Epithelial cell signaling in Helicobacter pylori infection - Macaca nemestrina (pig-tailed macaque)
KEGG pathway mni05120
Organism: Macaca nemestrina (pig-tailed macaque) (Eukaryotes > Animals > Mammals > Primates)
Genes are placed on KEGG's reference pathway by orthology. The organism may not use every step.
Class: Human Diseases > Infectious disease: bacterial

Interactions and regulation (reference wiring, genes placed by orthology)
- F11R group (F11R, JAM2, JAM3, IGSF5) binds TJP1.
- ADAM17 activates HBEGF.
- HBEGF activates EGFR.
- CXCL8 activates CXCR1/CXCR2.
- CXCR1/CXCR2 acts indirectly on ADAM10.
- ADAM10 activates HBEGF.
- CSK inhibits SRC/LYN.
- PAK1 activates MAP3K14.
- PAK1 acts indirectly on MAP2K4 (phosphorylation).
- MAP3K14 activates the complex of CHUK + 105471007 [IKBKG] + IKBKB by phosphorylation.
- MAP2K4 activates MAPK10/MAPK9/MAPK8 by phosphorylation.
- MAPK10/MAPK9/MAPK8 activates JUN.
- JUN induces expression of CXCL8 and CXCL1 group (CXCL1, 105471157 [CXCL1_2_3], 105477292 [CXCL1_2_3], 105477387 [CXCL1_2_3]).
- CHUK phosphorylates NFKBIA.
- NFKBIA dissociates from NFKB1/RELA.
- NFKB1/RELA induces expression of CCL5, CXCL1 group and CXCL8.
- IKBKB phosphorylates NFKBIA.
- MAPK14 group (MAPK14, MAPK13, MAPK11, MAPK12) induces expression of CXCL8 and CXCL1 group.
- PTPRZ1 acts indirectly on GIT1 (phosphorylation).
- NOD1 acts indirectly on NFKB1/RELA.
- ATP6V1H group (ATP6V1H, ATP6V1A, ATP6V0D2, ATP6V0D1, ATP6V1B1, ATP6V1B2, ATP6V1C1, ATP6V1C2, ATP6V1D, ATP6V1E2, ATP6V1E1, ATP6V1F, ATP6V1G3, ATP6V1G1, ATP6V1G2, ATP6V0E2, ATP6V0E1, TCIRG1, ATP6V0A4, ATP6V0A1, ATP6V0A2, ATP6V0C, ATP6V0B, ATP6AP1, 105477226 [ATPeV1A], 105489600 [ATPeV0C]) is linked to H+ (relation type not given).

Genes
- PLCG1 (105496357): 1-phosphatidylinositol 4,5-bisphosphate phosphodiesterase gamma-1 isoform X1 [K01116; EC 3.1.4.11]
- ATP6V1H (105482300): V-type proton ATPase subunit H isoform X1 [K02144]
- ATP6V1A (105470428): V-type proton ATPase catalytic subunit A [K02145; EC 7.1.2.2]
- 105477226: LOW QUALITY PROTEIN: V-type proton ATPase catalytic subunit A-like [K02145; EC 7.1.2.2]
- ATP6V0D2 (105477373): LOW QUALITY PROTEIN: V-type proton ATPase subunit d 2 [K02146]
- ATP6V0D1 (105491422): V-type proton ATPase subunit d 1 [K02146]
- ATP6V1B1 (105465235): V-type proton ATPase subunit B, kidney isoform [K02147]
- ATP6V1B2 (105482118): V-type proton ATPase subunit B, brain isoform [K02147]
- ATP6V1C1 (105476022): V-type proton ATPase subunit C 1 [K02148]
- ATP6V1C2 (105486488): V-type proton ATPase subunit C 2 isoform X1 [K02148]
- ATP6V1D (105472859): V-type proton ATPase subunit D [K02149]
- ATP6V1E2 (105464966): V-type proton ATPase subunit E 2 [K02150]
- ATP6V1E1 (105480754): V-type proton ATPase subunit E 1 [K02150]
- ATP6V1F (105471421): V-type H+-transporting ATPase subunit F [K02151]
- ATP6V1G3 (105484672): V-type proton ATPase subunit G 3 [K02152]
- ATP6V1G1 (105487083): V-type proton ATPase subunit G 1 [K02152]
- ATP6V1G2 (105497639): V-type proton ATPase subunit G 2 [K02152]
- ATP6V0E2 (105474872): V-type proton ATPase subunit e 2 isoform X1 [K02153]
- ATP6V0E1 (105480885): V-type proton ATPase subunit e 1 [K02153]
- TCIRG1 (105469701): V-type proton ATPase 116 kDa subunit a isoform X1 [K02154]
- ATP6V0A4 (105471305): V-type proton ATPase 116 kDa subunit a [K02154]
- ATP6V0A1 (105472412): LOW QUALITY PROTEIN: V-type proton ATPase 116 kDa subunit a [K02154]
- ATP6V0A2 (105493880): V-type proton ATPase 116 kDa subunit a isoform X1 [K02154]
- ATP6V0C (105485794): V-type proton ATPase 16 kDa proteolipid subunit [K02155]
- 105489600: V-type H+-transporting ATPase 16kDa proteolipid subunit [K02155]
- CASP3 (105466747): LOW QUALITY PROTEIN: caspase-3 [K02187; EC 3.4.22.56]
- 105492342: caspase-3-like isoform X1 [K02187; EC 3.4.22.56]
- NFKB1 (105486337): nuclear factor NF-kappa-B p105 subunit isoform X3 [K02580]
- ATP6V0B (105494897): V-type proton ATPase 21 kDa proteolipid subunit isoform X1 [K03661]
- ATP6AP1 (105467954): V-type proton ATPase subunit S1 [K03662]
- CXCR1 (105481204): C-X-C chemokine receptor type 1 [K04175]
- EGFR (105493061): epidermal growth factor receptor isoform X1 [K04361; EC 2.7.10.1]
- RAC1 (105497946): ras-related C3 botulinum toxin substrate 1 isoform X1 [K04392]
- CDC42 (105494398): cell division control protein 42 homolog isoform X1 [K04393]
- PAK1 (105468800): serine/threonine-protein kinase PAK 1 isoform X1 [K04409; EC 2.7.11.1]
- MAP2K4 (105473552): dual specificity mitogen-activated protein kinase kinase 4 isoform X1 [K04430; EC 2.7.12.2]
- MAPK10 (105479668): mitogen-activated protein kinase 10 isoform X1 [K04440; EC 2.7.11.24]
- MAPK9 (105484084): mitogen-activated protein kinase 9 [K04440; EC 2.7.11.24]
- MAPK8 (105486663): mitogen-activated protein kinase 8 isoform X1 [K04440; EC 2.7.11.24]
- MAPK14 (105474512): mitogen-activated protein kinase 14 isoform X1 [K04441; EC 2.7.11.24]
- MAPK13 (105474514): mitogen-activated protein kinase 13 isoform X1 [K04441; EC 2.7.11.24]
- MAPK11 (105489757): mitogen-activated protein kinase 11 [K04441; EC 2.7.11.24]
- MAPK12 (105489758): mitogen-activated protein kinase 12 isoform X1 [K04441; EC 2.7.11.24]
- JUN (105495146): transcription factor AP-1 [K04448]
- MAP3K14 (105468661): mitogen-activated protein kinase kinase kinase 14 [K04466; EC 2.7.11.25]
- CHUK (105478402): inhibitor of nuclear factor kappa-B kinase subunit alpha isoform X1 [K04467; EC 2.7.11.10]
- NFKBIA (105477978): NF-kappa-B inhibitor alpha [K04734]
- RELA (105469585): transcription factor p65 isoform X1 [K04735]
- CXCR2 (105481202): C-X-C chemokine receptor type 2 [K05050]
- MET (105475620): hepatocyte growth factor receptor [K05099; EC 2.7.10.1]
- 105471157: growth-regulated alpha protein-like [K05505]
- 105477292: uncharacterized protein LOC105477292 [K05505]
- CXCL1 (105477297): growth-regulated alpha protein [K05505]
- 105477387: C-X-C motif chemokine 3-like [K05505]
- TJP1 (105497535): LOW QUALITY PROTEIN: tight junction protein ZO-1 [K05701]
- SRC (105496309): proto-oncogene tyrosine-protein kinase Src isoform X1 [K05704; EC 2.7.10.2]
- CSK (105490961): tyrosine-protein kinase CSK [K05728; EC 2.7.10.4]
- GIT1 (105476692): ARF GTPase-activating protein GIT1 isoform X4 [K05737]
- LYN (105482277): tyrosine-protein kinase Lyn isoform X1 [K05854; EC 2.7.10.2]
- PLCG2 (105491204): 1-phosphatidylinositol 4,5-bisphosphate phosphodiesterase gamma-2 isoform X1 [K05859; EC 3.1.4.11]
- ADAM17 (105486511): disintegrin and metalloproteinase domain-containing protein 17 [K06059; EC 3.4.24.86]
- F11R (105498191): junctional adhesion molecule 1 [K06089]
- ADAM10 (105489609): disintegrin and metalloproteinase domain-containing protein 10 isoform X1 [K06704; EC 3.4.24.81]
- JAM2 (105472817): junctional adhesion molecule 2 [K06735]
- JAM3 (105476152): junctional adhesion molecule 3 [K06785]
- IGSF5 (105472932): junctional adhesion molecule 4 [K06786]
- IKBKB (105476527): inhibitor of nuclear factor kappa-B kinase subunit beta isoform X1 [K07209; EC 2.7.11.10]
- 105471007: LOW QUALITY PROTEIN: NF-kappa-B essential modulator-like [K07210]
- PTPN11 (105493385): tyrosine-protein phosphatase non-receptor type 11 isoform X1 [K07293; EC 3.1.3.48]
- PTPRZ1 (105475258): receptor-type tyrosine-protein phosphatase zeta isoform X1 [K08114; EC 3.1.3.48]
- HBEGF (105467043): proheparin-binding EGF-like growth factor [K08523]
- NOD1 (105475807): nucleotide-binding oligomerization domain-containing protein 1 [K08727]
- CXCL8 (105477300): interleukin-8 precursor [K10030]
- CCL5 (105485120): C-C motif chemokine 5 [K12499]
